Receptor: CAV1
Organism: Callithrix jacchus
Protein name: Caveolin-1

Ligands in cell-cell communication lists:
1. BSG: listed by ConnectomeDB2025; inferred from the human pair; PMID 15201341
2. IGFBP5: listed by ConnectomeDB2025; inferred from the human pair; PMID 20345844
3. SCUBE2: listed by ConnectomeDB2025; inferred from the human pair; PMID 19480626